FAD biosynthesis in Marinobacter flavimaris

Class: Cofactor biosynthesis. Proteins placed by automatic annotation (unreviewed entries).

Sub-pathway: FAD from FMN
Step 1 of 1: FAD synthase (EC 2.7.7.2); riboflavin kinase (EC 2.7.1.26). Genes: DXI23_17275 (A0A3D8GZB2)
  FMN + ATP + H(+) = FAD + diphosphate [RHEA:17237]
  riboflavin + ATP = FMN + ADP + H(+) [RHEA:14357]
